Organism: Amycolatopsis rhizosphaerae. Proteins placed by automatic annotation (unreviewed entries).

Sub-pathway: L-glutamate 5-semialdehyde from L-glutamate
Step 1 of 2: glutamate 5-kinase (EC 2.7.2.11). Genes: proB (FNH05_23960, A0A558BQV0)
  L-glutamate + ATP = L-glutamyl 5-phosphate + ADP [RHEA:14877]

Sub-pathway: L-proline from L-glutamate 5-semialdehyde
Step 1 of 1: pyrroline-5-carboxylate reductase (EC 1.5.1.2). Genes: proC (FNH05_19785, A0A558CDZ8)
  L-proline + NAD(+) = (S)-1-pyrroline-5-carboxylate + NADH + 2 H(+) [RHEA:14105]
  L-proline + NADP(+) = (S)-1-pyrroline-5-carboxylate + NADPH + 2 H(+) [RHEA:14109]

Not placed at a step:
Other members. Genes: rocD (FNH05_32550, A0A558AJH8)

Pathway: L-proline biosynthesis (amino-acid biosynthesis) in Amycolatopsis rhizosphaerae.
